Protein biosynthesis > translation initiation
Lonicera japonica, MapMan bin assignment (PLAZA 5.0)

Identifier: 17.4
Parent bin: Protein biosynthesis
Child terms with annotated genes: Protein biosynthesis > translation initiation > Pre-Initiation Complex (PIC) module (44); Protein biosynthesis > translation initiation > mRNA loading (22); Protein biosynthesis > translation initiation > eIF2A-eIF5B initiator tRNA carrier complex (2)

Protein biosynthesis > translation initiation > Pre-Initiation Complex (PIC) module (44):
- Lj1A1204T32
- Lj1A146G67
- Lj1C1124G13
- Lj1C1225T5
- Lj1C575G1
- Lj1C595G1
- Lj2A1103T31
- Lj2A160G61
- Lj2A360T37
- Lj2A360T41
- Lj2A490T27
- Lj2A99G56
- Lj2C47T5
- Lj2C58T4
- Lj2C810G6
- Lj3A832G16
- Lj3A940G59
- Lj3C235G1
- Lj3C238T3
- Lj3C805T5
- Lj4A121T77
- Lj4P180T25
- Lj4P548T7
- Lj4P577T10
- Lj5A141T92
- Lj5A343T77
- Lj6A53G34
- Lj6A678G53
- Lj6A678T55
- Lj6C53T8
- Lj6C678T8
- Lj6P692T22
- Lj7A418T46
- Lj7A9G81
- Lj7C692T6
- Lj8A596T25
- Lj8A78G47
- Lj8C71T5
- Lj9A432T68
- Lj9A537G36
- Lj9A548G53
- Lj9A655T38
- Lj9A674T60
- Lj9C216G0

Protein biosynthesis > translation initiation > mRNA loading (22):
- Lj5A51T52
- Lj7C679T13
- Lj7C679T11
- Lj6A622T57
- Lj9C551G3
- Lj7A461T42
- Lj6C814T13
- Lj4C768T18
- Lj5A41T68
- Lj2C124T9
- Lj9A719G54
- Lj7A551T56
- Lj3A1060G69
- Lj7C386T18
- Lj5C211G15
- Lj1A1136T60
- Lj7A679T88
- Lj3A1009G50
- Lj4A705G45
- Lj9C355T5
- Lj9C356T4
- Lj9A520T92

Protein biosynthesis > translation initiation > eIF2A-eIF5B initiator tRNA carrier complex (2):
Lj4A14T50, Lj9C478T4
